Protein translocation > nucleus > nucleocytoplasmic transport > nuclear pore complex (NPC) > inner ring > scaffold nucleoporin (NUP188)
Utricularia gibba, MapMan bin assignment (PLAZA 5.0)

Identifier: 23.5.1.1.2.2
Parent bin: Protein translocation > nucleus > nucleocytoplasmic transport > nuclear pore complex (NPC) > inner ring

Genes assigned to this bin (1):
- unitig_21.g20818
